Malonyl-CoA biosynthesis in Lichenicoccus roseus

Class: Lipid metabolism. Proteins placed by automatic annotation (unreviewed entries).

Sub-pathway: malonyl-CoA from acetyl-CoA
Step 1 of 1: biotin carboxylase (EC 6.3.4.14). Genes: accC (FE263_03230, A0A5R9JCG1)
  N(6)-biotinyl-L-lysyl-[protein] + hydrogencarbonate + ATP = N(6)-carboxybiotinyl-L-lysyl-[protein] + ADP + phosphate + H(+) [RHEA:13501]
Step 1 of 1: acetyl-CoA carboxytransferase (EC 2.1.3.15). Genes: accD (FE263_15645, A0A5R9J2V5), accA (FE263_09875, A0A5R9J5Z1)
  N(6)-carboxybiotinyl-L-lysyl-[protein] + acetyl-CoA = N(6)-biotinyl-L-lysyl-[protein] + malonyl-CoA [RHEA:54728]
